Gluconeogenesis in Aerolutibacter ruishenii

Class: Carbohydrate biosynthesis. Proteins placed by automatic annotation (unreviewed entries).

Member: phosphoenolpyruvate carboxykinase (GTP) (EC 4.1.1.32). Genes: pckG (IP93_02033, A0A562LP70)
  oxaloacetate + GTP = phosphoenolpyruvate + GDP + CO2 [RHEA:10388]
Member: pyruvate, water dikinase (EC 2.7.9.2). Genes: IP93_01470 (A0A562LV95)
  pyruvate + ATP + H2O = phosphoenolpyruvate + AMP + phosphate + 2 H(+) [RHEA:11364]
Member: glucose-6-phosphate isomerase (EC 5.3.1.9). Genes: pgi (IP93_00883, A0A562LY12)
  alpha-D-glucose 6-phosphate = beta-D-fructose 6-phosphate [RHEA:11816]
Member: triose-phosphate isomerase (EC 5.3.1.1). Genes: tpiA (IP93_00918, A0A562LY78)
  D-glyceraldehyde 3-phosphate = dihydroxyacetone phosphate [RHEA:18585]
